# Pentose phosphate pathway - Novosphingobium olei
KEGG pathway nol00030
Organism: Novosphingobium olei (Prokaryotes > Bacteria > Alphaproteobacteria > Novosphingobium)
Genes are placed on KEGG's reference pathway by orthology. The organism may not use every step.
Only part of this genome's gene assignments is listed here.
Class: Metabolism > Carbohydrate metabolism

Pentose phosphate pathway, non-oxidative phase, fructose-6P => ribose-5P (module M00007, complete in this genome):
Step 1: D-Fructose 6-phosphate + D-Glyceraldehyde 3-phosphate <=> D-Erythrose 4-phosphate + D-Xylulose 5-phosphate (R01067, EC 2.2.1.1). Catalysed by transketolase: tkt (NSDW_12200).
Step 2: D-Erythrose 4-phosphate + D-Fructose 6-phosphate <=> Sedoheptulose 7-phosphate + D-Glyceraldehyde 3-phosphate. Sedoheptulose 7-phosphate + D-Glyceraldehyde 3-phosphate <=> D-Erythrose 4-phosphate + D-Fructose 6-phosphate (R08575, EC 2.2.1.2). Catalysed by transaldolase: fsa (NSDW_25120).
Step 3: Sedoheptulose 7-phosphate + D-Glyceraldehyde 3-phosphate <=> D-Ribose 5-phosphate + D-Xylulose 5-phosphate (R01641, EC 2.2.1.1). Catalysed by transketolase: tkt.
Step 4: D-Xylulose 5-phosphate <=> D-Ribulose 5-phosphate. D-Ribulose 5-phosphate <=> D-Xylulose 5-phosphate (R01529, EC 5.1.3.1). Catalysed by ribulose-phosphate 3-epimerase: rpe (NSDW_34690).
Step 5: D-Ribulose 5-phosphate <=> D-Ribose 5-phosphate. D-Ribose 5-phosphate <=> D-Ribulose 5-phosphate (R01056, EC 5.3.1.6). Catalysed by ribose 5-phosphate isomerase B: rpiB (NSDW_19340).

Entner-Doudoroff pathway, glucose-6P => glyceraldehyde-3P + pyruvate (module M00008, complete in this genome):
Step 1: beta-D-Glucose 6-phosphate => D-Glucono-1,5-lactone 6-phosphate. beta-D-Glucose 6-phosphate + NADP+ <=> D-Glucono-1,5-lactone 6-phosphate + NADPH + H+ (R02736, EC 1.1.1.363, 1.1.1.49). Catalysed by glucose-6-phosphate 1-dehydrogenase: zwf (NSDW_16660).
Step 2: D-Glucono-1,5-lactone 6-phosphate => 6-Phospho-D-gluconate. Reaction R02035.
Step 3: 6-Phospho-D-gluconate => 2-Dehydro-3-deoxy-6-phospho-D-gluconate. 6-Phospho-D-gluconate <=> 2-Dehydro-3-deoxy-6-phospho-D-gluconate + H2O (R02036, EC 4.2.1.12). Catalysed by phosphogluconate dehydratase: edd (NSDW_16640).
Step 4: 2-Dehydro-3-deoxy-6-phospho-D-gluconate <=> D-Glyceraldehyde 3-phosphate + Pyruvate (R05605, EC 4.1.2.14). Catalysed by 2-dehydro-3-deoxyphosphogluconate aldolase / (4S)-4-hydroxy-2-oxoglutarate aldolase: eda (NSDW_17190).

Pentose phosphate pathway (Pentose phosphate cycle) (module M00004, partly present):
Step 1: beta-D-Glucose 6-phosphate => D-Glucono-1,5-lactone 6-phosphate. Reaction R02736 (zwf), as in step 1 of module M00008. Alternatively: beta-D-Glucose 6-phosphate + NAD+ <=> D-Glucono-1,5-lactone 6-phosphate + NADH + H+ (R10907, EC 1.1.1.363). Catalysed by glucose-6-phosphate 1-dehydrogenase: zwf.
Step 2: D-Glucono-1,5-lactone 6-phosphate => 6-Phospho-D-gluconate. Reaction R02035.
Step 3: 6-Phospho-D-gluconate => D-Ribulose 5-phosphate. Reaction R01528 or R10221.
Step 4: D-Ribulose 5-phosphate <=> D-Xylulose 5-phosphate. Reaction R01529 (rpe), as in step 4 of module M00007.
Step 5: From the product of step 3: D-Ribulose 5-phosphate <=> D-Ribose 5-phosphate. Reaction R01056 (rpiB), as in step 5 of module M00007.
Step 6: D-Ribose 5-phosphate + D-Xylulose 5-phosphate <=> Sedoheptulose 7-phosphate + D-Glyceraldehyde 3-phosphate. Reaction R01641 (tkt), as in step 3 of module M00007.
Step 7: Sedoheptulose 7-phosphate + D-Glyceraldehyde 3-phosphate <=> D-Erythrose 4-phosphate + D-Fructose 6-phosphate. Reaction R08575 (fsa), as in step 2 of module M00007.
Step 8: D-Erythrose 4-phosphate + D-Xylulose 5-phosphate <=> D-Fructose 6-phosphate + D-Glyceraldehyde 3-phosphate. Reaction R01067 (tkt), as in step 1 of module M00007.
Step 9: D-Fructose 6-phosphate <=> alpha-D-Glucose 6-phosphate. alpha-D-Glucose 6-phosphate <=> D-Fructose 6-phosphate (R13199, EC 5.3.1.9). Catalysed by glucose-6-phosphate isomerase: pgi (NSDW_14870).
Step 10: alpha-D-Glucose 6-phosphate <=> beta-D-Glucose 6-phosphate (R02739, EC 5.3.1.9). Catalysed by glucose-6-phosphate isomerase: pgi.

Further reactions:
  D-Fructose 1,6-bisphosphate => D-Fructose 6-phosphate. D-Fructose 1,6-bisphosphate + H2O <=> D-Fructose 6-phosphate + Orthophosphate (R00762, EC 3.1.3.11). Catalysed by fructose-1,6-bisphosphatase II / sedoheptulose-1,7-bisphosphatase: glpX (NSDW_33950).
  alpha-D-Glucose 6-phosphate <=> beta-D-Fructose 6-phosphate (R02740, EC 5.3.1.9). Catalysed by glucose-6-phosphate isomerase: pgi.
  beta-D-Glucose <=> D-Glucono-1,5-lactone. beta-D-Glucose + NAD+ <=> D-Glucono-1,5-lactone + NADH + H+ (R01520, EC 1.1.1.47). Catalysed by glucose 1-dehydrogenase: NSDW_29980.
  beta-D-Glucose <=> D-Glucono-1,5-lactone. beta-D-Glucose + NADP+ <=> D-Glucono-1,5-lactone + NADPH + H+ (R01521, EC 1.1.1.47). Catalysed by glucose 1-dehydrogenase: NSDW_29980.

Modules complete in this genome:
  Pentose phosphate pathway, non-oxidative phase, fructose-6P => ribose-5P (M00007)
  Entner-Doudoroff pathway, glucose-6P => glyceraldehyde-3P + pyruvate (M00008)
